Nitrotoluene degradation - Arcobacter cloacae
KEGG pathway aclo00633
Organism: Arcobacter cloacae (Prokaryotes > Bacteria > Campylobacterota > Arcobacter)
Projected from a reference pathway through KEGG orthologs, so not all of it need apply to this organism.
Class: Metabolism > Xenobiotics biodegradation and metabolism

## Reactions
* 2,4-Diamino-6-nitrotoluene <=> 2,4-Diamino-6-hydroxylaminotoluene (R08034, EC 1.12.99.6, 1.2.7.1). Catalysed by pyruvate ferredoxin oxidoreductase alpha subunit: porA (ACLO_0157); pyruvate ferredoxin oxidoreductase beta subunit: porB (ACLO_0156); pyruvate ferredoxin oxidoreductase delta subunit: porD (ACLO_0158); pyruvate ferredoxin oxidoreductase gamma subunit: porG (ACLO_0159); uptake hydrogenase small subunit: ACLO_1625.

## Compounds on the reference map, across all species
4-Cresol; (S)-Methylmalonate semialdehyde; 2,4-Dinitrotoluene; 2,4-Diaminotoluene; Trinitrotoluene; 4-Hydroxylamino-2,6-dinitrotoluene; 2-Hydroxylamino-4,6-dinitrotoluene; 4-Amino-2,6-dinitrotoluene; 2-Amino-4,6-dinitrotoluene; 2,4-Diamino-6-nitrotoluene; 2,6-Diamino-4-nitrotoluene; 2-Amino-4-nitrotoluene; 2,4-Diamino-6-hydroxylaminotoluene; 2,4,6-Triaminotoluene; 2,4,6-Trihydroxytoluene; 2,4-Dihydroxylamino-6-nitrotoluene; 4-Amino-2-hydroxylamino-6-nitrotoluene; 4,4',6,6'-Tetranitro-2,2'-azoxytoluene; 2,4',6,6'-Tetranitro-2',4-azoxytoluene; 2,2',6,6'-Tetranitro-4,4'-azoxytoluene; 2-Amino-5-hydroxyl-4-hydroxylamino-6-nitrotoluene; 4-Acetamido-2-amino-6-nitrotoluene; 4-Methyl-5-nitrocatechol; 2-Hydroxy-5-methylquinone; 2,4,5-Trihydroxytoluene; cis,cis-2,4-Dihydroxy-5-methyl-6-oxo-2,4-hexadienoate; 4-Amino-2-nitrotoluene

## Related pathways
* Valine, leucine and isoleucine degradation; Toluene degradation
